# Ascorbate Metabolism (SMP0385369)

Organism: Prevotella intermedia ATCC 25611 = DSM 20706
Category: Metabolite Pathway / Metabolic
Propagated by homology from SMP0000814

## Summary
E. coli is able to utilize L-ascorbate (vitamin C) as the sole source of carbon under anaerobic and aerobic conditions. Ascorbic acid in the cytoplasm is processed through a spontaneous reaction with a hydrogen ion and hydrogen peroxide, producing water, dehydroascorbic acid and ascorbic acid. Dehydroascorbic acid reacts with water spontaneously producing an isomer, dehydroascorbate (bicyclic form). The compound then loses a hydrogen ion resulting in a 2,3-Diketo-L-gulonate which is then reduced through a NADH dependent 2,3 diketo-L-gulonate reductase, releasing a NAD and 3-Dehydro-L-gulonate. 3-Dehydro-L-gulonate is phosphorylated through an ATP mediated L-xylulose/3-keto-L-gulonate kinase resulting in an ADP, hydrogen ion and a 3-Keto-L-gulonate 6 phosphate. L-ascorbate can also be imported and converted to L-ascorbate-6-phosphate by the L-ascorbate PTS transporter. L-ascorbate-6-phosphate reacts with a probable L-ascorbate-6-phosphate lactonase ulaG, resulting in a 3-keto-L-gulonate 6-phosphate. The compound 3-keto-L-gulonate 6-phosphate can then be processed aerobically or anaerobically. Aerobic: 3-keto-L-gulonate 6-phosphate is decarboxylated by a 3-keto-L-gulonate-6-phosphate decarboxylase ulaD, releasing carbon dioxide and L-xylulose-5-phosphate, which is then changed into an isomer by L-ribulose-5-phosphate 3-epimerase ulaE, resulting in L-ribulose 5-phosphate. The product also changes into a different isomer through a L-ribulose-5-phosphate 4-epimerase ulaF resulting in Xylulose 5-phosphate, which is finally used as part of the pentose phosphate pathway. Anaerobic: 3-keto-L-gulonate 6-phosphate is decarboxylated by 3-keto-L-gulonate 6-phosphate decarboxylase sgbH, releasing carbon dioxide and L-xylulose-5-phosphate, which is changed into an isomer by predicted L-xylulose 5-phosphate 3-epimerase, resulting in L-ribulose 5-phosphate. The product again changes into a different isomer through a L-ribulose-5-phosphate 4-epimerase resulting in Xylulose 5-phosphate. Xylulose 5-phosphate then continues as part of the pentose phosphate pathway. Expression of the ula regulon is regulated by the L-ascorbate 6-phosphate-binding repressor UlaR and by cAMP-CRP. Under aerobic conditions, metabolism of L-ascorbate is hindered by the special reactivity and toxicity of this compound in the presence of oxygen.

## Reactions among these elements
1. Hydrogen peroxide + Hydrogen Ion + 2 Ascorbic acid => Dehydroascorbic acid + Ascorbic acid + 2 Water
2. Dehydroascorbic acid => 2,3-Diketo-L-gulonate + Hydrogen Ion
3. Dehydroascorbic acid + Water => dehydroascorbate (bicyclic form)
4. dehydroascorbate (bicyclic form) => Hydrogen Ion + 2,3-Diketo-L-gulonate

## Proteins
L-aspartate oxidase; Biosynthetic arginine decarboxylase; Orotidine 5'-phosphate decarboxylase; Thiamine-phosphate synthase; NADH-quinone oxidoreductase subunit H; 1-deoxy-D-xylulose-5-phosphate synthase

## Genes in the diagram
BWX39_10135, BWX39_04150, speA, pyrF, thiE, BWX39_04075, BWX39_11170, nuoH, ettA, dxs, recX, BWX39_10500, secY

## Compounds and other labels in the diagram
2,3-Diketo-L-gulonate; 3-Dehydro-L-gulonate; 3-keto-L-gulonate 6-phosphate; Adenosine diphosphate; Adenosine triphosphate; Ascorbic acid; Carbon dioxide; dehydroascorbate (bicyclic form); Dehydroascorbic acid; Hydrogen Ion; Hydrogen peroxide; L-ascorbate 6-phosphate;  L-ribulose 5-phosphate; L-xylulose -5-phosphate; NAD; NADH; Phosphate; Protein; Water; Xylulose 5-phosphate